One subsystem of Path2Models BMID000000141850, a genome-scale metabolic model of Pseudomonas syringae pv. phaseolicola (strain 1448A / Race 6): 1 reaction and 7 genes.
The model assigns no subsystems; reactions are grouped by the KEGG pathway of their KEGG reaction, so a group may be only a fragment of its pathway. Arrows are two-way because the pipeline did not curate directions.

1. Acetyl-CoA:carbon-dioxide ligase (ADP-forming), EC 6.4.1.2
   H(+) + malonyl-CoA(5-) + ADP + phosphate <=> acetyl-CoA(4-) + ATP + bicarbonate  (intracellular)
   Genes: PSPPH_1658 or PSPPH_2455 or PSPPH_2456 or PSPPH_3824 or PSPPH_4443 or PSPPH_4444 or PSPPH_0491

Genes: PSPPH_1658, PSPPH_2455, PSPPH_2456, PSPPH_3824, PSPPH_4443, PSPPH_4444, PSPPH_0491

Subsystem: Aflatoxin biosynthesis